Organism: Ephemerocybe angulata. Proteins placed by automatic annotation (unreviewed entries).

Other members. Genes: D9611_002346 (A0A8H5C1V1), D9611_006133 (A0A8H5CFU7), D9611_006136 (A0A8H5CFU8), D9611_006137 (A0A8H5CH65), D9611_012530 (A0A8H5FIT9), D9611_006135 (A0A8H5FLB2), DFP72DRAFT_991569 (A0A8H6HP57), DFP72DRAFT_1034368 (A0A8H6HQ63), DFP72DRAFT_881775 (A0A8H6I992), DFP72DRAFT_988135 (A0A8H6IAN4), DFP72DRAFT_881774 (A0A8H6IB34), DFP72DRAFT_877258 (A0A8H6IC99), DFP72DRAFT_909688 (A0A8H6M093), DFP72DRAFT_969294 (A0A8H6M3Y6), DFP72DRAFT_627138 (A0A8H6MA65), DFP72DRAFT_1003494 (A0A8H6MAB2)

Pathway: xylan degradation (glycan degradation) in Ephemerocybe angulata.
